DNA replication in Hirschia baltica ATCC 49814

Class: Genetic information processing. Proteins placed by automatic annotation (unreviewed entries).

Member: ribonucleoside-diphosphate reductase (EC 1.17.4.1). Genes: Hbal_0829 (C6XQ06), Hbal_0831 (C6XQ08)
  a 2'-deoxyribonucleoside 5'-diphosphate + [thioredoxin]-disulfide + H2O = a ribonucleoside 5'-diphosphate + [thioredoxin]-dithiol [RHEA:23252]
